MapMan bin: Cellular respiration > tricarboxylic acid cycle > 2-oxoglutarate dehydrogenase complex > dihydrolipoamide dehydrogenase component E3
Species: Physcomitrium patens
Database: MapMan bin assignment (PLAZA 5.0)
Identifier: 2.3.4.3
Parent bin: Cellular respiration > tricarboxylic acid cycle > 2-oxoglutarate dehydrogenase complex

Genes assigned to this bin (1):
- LOC112294508 (dihydrolipoyl dehydrogenase, mitochondrial)
